Organism: Kolteria novifilia. Proteins placed by automatic annotation (unreviewed entries).

Member: acyl phosphate:glycerol-3-phosphate acyltransferase (EC 2.3.1.275). Genes: plsY (Pan216_34330, A0A518B6H3)
  an acyl phosphate + sn-glycerol 3-phosphate = a 1-acyl-sn-glycero-3-phosphate + phosphate [RHEA:34075]
Member: phosphate acyltransferase (EC 2.3.1.274). Genes: plsX (Pan216_27250, A0A518B4E5)
  a fatty acyl-[ACP] + phosphate = an acyl phosphate + holo-[ACP] [RHEA:42292]

Pathway: phospholipid metabolism (lipid metabolism) in Kolteria novifilia.
